Receptor: fgfr3
Organism: Danio rerio
Protein name: Fibroblast growth factor receptor 3

Ligands in cell-cell communication lists:
- fgf16 (Fibroblast growth factor 16): listed by CellChatDB, ConnectomeDB2025; FGF signalling; secreted signaling; inferred from the human pair; PMID 4393358, 16597617
- fgf18a: listed by CellChatDB, ConnectomeDB2025; FGF signalling; secreted signaling; inferred from the human pair; PMID 4393358, 15781473, 16597617
- fgf19: listed by CellChatDB, ConnectomeDB2025; FGF signalling; secreted signaling; inferred from the human pair; PMID 4393358, 16597617
- fgf23: listed by CellChatDB, ConnectomeDB2025; FGF signalling; secreted signaling; inferred from the human pair; PMID 4393358, 12032146, 16081635, 16597617
- fgf4: listed by CellChatDB, ConnectomeDB2025; FGF signalling; secreted signaling; inferred from the human pair; PMID 4393358, 11486033
- fgf5: listed by CellChatDB, ConnectomeDB2025; FGF signalling; secreted signaling; inferred from the human pair; PMID 4393358, 8663044
- fgf6a: listed by CellChatDB, ConnectomeDB2025; FGF signalling; secreted signaling; inferred from the human pair; PMID 4393358, 8663044
- fgf8a (Fibroblast growth factor 8): listed by CellChatDB, ConnectomeDB2025; FGF signalling; secreted signaling; inferred from the human pair; PMID 4393358, 10574949, 16597617, 8663044
- bgna: listed by ConnectomeDB2025; inferred from the human pair; PMID 25260943
- ccn2a: listed by ConnectomeDB2025; inferred from the human pair; PMID 23142580
- fgf17 (Fibroblast growth factor 17): listed by ConnectomeDB2025; inferred from the human pair; PMID 16597617
- fgf18b: listed by CellChatDB; FGF signalling; secreted signaling; PMID 4393358
- fgf1a: listed by ConnectomeDB2025; inferred from the human pair; PMID 14732692, 16597617, 21894939, 24509440
- fgf2: listed by ConnectomeDB2025; inferred from the human pair; PMID 10574949, 21894939
- fgf20a: listed by CellChatDB; FGF signalling; secreted signaling; PMID 4393358
- fgf20b: listed by CellChatDB; FGF signalling; secreted signaling; PMID 4393358
- fgf21: listed by ConnectomeDB2025; inferred from the human pair; PMID 16597617
- fgf6b: listed by CellChatDB; FGF signalling; secreted signaling; PMID 4393358
- fgf8b (Fibroblast growth factor 8b): listed by CellChatDB; FGF signalling; secreted signaling; PMID 4393358
- fgf9: listed by ConnectomeDB2025; inferred from the human pair; PMID 10574949, 15231666, 16597617, 8576175, 8663044